A KEGG organism pathway
Organism: Sphingomonas glaciei (Prokaryotes > Bacteria > Alphaproteobacteria > Sphingomonas)
Genes are placed on KEGG's reference pathway by orthology. The organism may not use every step.

Reactions:
  Homogentisate => 4-Maleylacetoacetate. Homogentisate + Oxygen <=> 4-Maleylacetoacetate (R02519, EC 1.13.11.5). Catalysed by homogentisate 1,2-dioxygenase: hmgA (M1K48_11040).
  4-Maleylacetoacetate <=> 4-Fumarylacetoacetate (R03181, EC 5.2.1.2). Catalysed by maleylacetoacetate isomerase: maiA (M1K48_11625).
  4-Fumarylacetoacetate => Fumarate + Acetoacetate. Acetoacetate + Fumarate <=> 4-Fumarylacetoacetate + H2O (R01364, EC 3.7.1.2). Catalysed by fumarylacetoacetase: fahA (M1K48_11035); fumarylacetoacetate (FAA) hydrolase: M1K48_07055.
  Acrylamide => Acrylic acid. Acrylic acid + Ammonia <=> Acrylamide + H2O (R05551, EC 3.5.1.4). Catalysed by amidase: M1K48_09555.
  2-Phenylacetamide => Phenylacetic acid. 2-Phenylacetamide + H2O <=> Phenylacetic acid + Ammonia (R02540, EC 3.5.1.4). Catalysed by amidase: M1K48_09555.

Name of this pathway: Styrene degradation - Sphingomonas glaciei
KEGG pathway sglc00643
Class: Metabolism > Xenobiotics biodegradation and metabolism
